Glycerolipid metabolism - Echinococcus granulosus (hydatid tapeworm)
KEGG pathway egl00561
Organism: Echinococcus granulosus (hydatid tapeworm) (Eukaryotes > Animals > other Protostomes > Flatworms)
Projected from a reference pathway through KEGG orthologs, so not all of it need apply to this organism.
Only part of this genome's gene assignments is listed here.
Class: Metabolism > Lipid metabolism

Triacylglycerol biosynthesis (module M00089, complete in this genome)
1) sn-Glycerol 3-phosphate => 1-Acyl-sn-glycerol 3-phosphate. sn-Glycerol 3-phosphate + Acyl-CoA <=> 1-Acyl-sn-glycerol 3-phosphate + CoA (R00851, EC 2.3.1.15). Catalysed by glycerol-3-phosphate O-acyltransferase 3/4: EGR_09159.
2) 1-Acyl-sn-glycerol 3-phosphate => Phosphatidate. Phosphatidate + CoA <=> 1-Acyl-sn-glycerol 3-phosphate + Acyl-CoA (R02241, EC 2.3.1.51). Catalysed by lysophosphatidate acyltransferase: EGR_01864; lysocardiolipin and lysophospholipid acyltransferase: EGR_07790; lysophospholipid acyltransferase 1/2: EGR_02584, EGR_07462, EGR_10564; lysophosphatidiate acyltransferase: EGR_02211.
3) Phosphatidate => 1,2-Diacyl-sn-glycerol. Phosphatidate + H2O <=> 1,2-Diacyl-sn-glycerol + Orthophosphate (R02239, EC 3.1.3.4). Catalysed by phospholipid phosphatase: EGR_09388, EGR_10190; phosphatidate phosphatase LPIN: EGR_03466, EGR_04186.
4) 1,2-Diacyl-sn-glycerol => Triacylglycerol. Triacylglycerol + CoA <=> 1,2-Diacyl-sn-glycerol + Acyl-CoA (R02251, EC 2.3.1.20). Catalysed by diacylglycerol O-acyltransferase 1: EGR_02006.

Acylglycerol degradation (module M00098, complete in this genome)
1) Triacylglycerol => 1,2-Diacyl-sn-glycerol. Triacylglycerol + H2O <=> 1,2-Diacyl-sn-glycerol + Fatty acid (R02250, EC 3.1.1.3). Catalysed by bile salt-stimulated lipase: EGR_11290.
2) 1,2-Diacyl-sn-glycerol => 1-Acylglycerol. 1,2-Diacyl-sn-glycerol + H2O <=> 1-Acylglycerol + Fatty acid (R02687, EC 3.1.1.3). Catalysed by bile salt-stimulated lipase: EGR_11290.
3) 1-Acylglycerol => Glycerol. 1-Acylglycerol + H2O <=> Glycerol + Fatty acid (R01351, EC 3.1.1.23). Catalysed by abhydrolase domain-containing protein 16A: EGR_02437.

Further reactions
- Glycerol => sn-Glycerol 3-phosphate. ATP + Glycerol <=> ADP + sn-Glycerol 3-phosphate (R00847, EC 2.7.1.30). Catalysed by glycerol kinase: EGR_09993.
- 1-Acylglycerol => 1-Acyl-sn-glycerol 3-phosphate. ATP + 1-Acylglycerol <=> ADP + 1-Acyl-sn-glycerol 3-phosphate (R02757, EC 2.7.1.94). Catalysed by acylglycerol kinase: EGR_05051.
- 1-Acylglycerol => 1,2-Diacyl-sn-glycerol. Acyl-CoA + 1-Acylglycerol <=> CoA + 1,2-Diacyl-sn-glycerol (R03755, EC 2.3.1.22). Catalysed by DGAT1/2-independent enzyme synthesizing storage lipids: EGR_10164.
- 1,2-Diacyl-sn-glycerol => Phosphatidate. ATP + 1,2-Diacyl-sn-glycerol <=> ADP + Phosphatidate (R02240, EC 2.7.1.107). Catalysed by diacylglycerol kinase (ATP): EGR_00832, EGR_06871.
- 1-Acylglycerol => 1,2-Diacyl-sn-glycerol. 2,3-Dehydroacyl-CoA + 1-Acylglycerol <=> CoA + 1,2-Diacyl-sn-glycerol (R03756, EC 2.3.1.22). Catalysed by DGAT1/2-independent enzyme synthesizing storage lipids: EGR_10164.
- D-Glyceraldehyde <=> D-Glycerate. D-Glyceraldehyde + NAD+ + H2O <=> D-Glycerate + NADH + H+ (R01752, EC 1.2.1.3). Catalysed by aldehyde dehydrogenase (NAD+): EGR_03415, EGR_07699.
- D-Glycerate => 2-Phospho-D-glycerate. D-Glycerate + ATP <=> 2-Phospho-D-glycerate + ADP (R08572, EC 2.7.1.165). Catalysed by glycerate 2-kinase: EGR_00508.
- Glycerol <=> D-Glyceraldehyde. Glycerol + NADP+ <=> D-Glyceraldehyde + NADPH + H+ (R01041, EC 1.1.1.2). Catalysed by alcohol dehydrogenase (NADP+): EGR_03866.

Modules complete in this genome
- Acylglycerol degradation (M00098)
- Triacylglycerol biosynthesis (M00089)
